A KEGG organism pathway
Organism: Candidatus Moanibacter tarae (Prokaryotes > Bacteria > Verrucomicrobiota > Moanibacter)
Derived from the reference map by orthology, which does not show that the pathway is active here.

Interactions and regulation (reference wiring, genes placed by orthology)
  moaD/DF168_00187 [moaD] binds moeZ_1/moeZ_2.
  moaD/DF168_00187 [moaD] activates moaE.

Genes
  mnmA (DF168_00869): tRNA-specific 2-thiouridylase MnmA [K00566; EC 2.8.1.13]
  moaE (DF168_01991): Molybdopterin synthase catalytic subunit [K03635; EC 2.8.1.12]
  moaA_2 (DF168_01996): GTP 3',8-cyclase [K03639; EC 4.1.99.22]
  DF168_00187: hypothetical protein [K03636]
  moaD (DF168_01992): Molybdopterin synthase sulfur carrier subunit [K03636]
  moeZ_1 (DF168_00159): putative adenylyltransferase/sulfurtransferase MoeZ [K21147; EC 2.7.7.80, 2.7.7.-, 2.8.1.11, 2.8.1.-]
  moeZ_2 (DF168_00806): putative adenylyltransferase/sulfurtransferase MoeZ [K21147; EC 2.7.7.80, 2.7.7.-, 2.8.1.11, 2.8.1.-]
  moaC (DF168_01994): Cyclic pyranopterin monophosphate synthase [K03637; EC 4.6.1.17]
  mog (DF168_01843): Molybdopterin adenylyltransferase [K03831; EC 2.7.7.75]
  DF168_01006: hypothetical protein [K03154]

This pathway is Sulfur relay system - Candidatus Moanibacter tarae.
KEGG pathway mtar04122
Class: Genetic Information Processing > Folding, sorting and degradation
